MapMan bin: Vesicle trafficking > anterograde trafficking > protein cargo receptor activities
Species: Cucumis sativus
Database: MapMan bin assignment (MapMan store resource 536)
Identifier: 22.1.2
Parent bin: Vesicle trafficking > anterograde trafficking
Child terms with annotated genes: Vesicle trafficking > anterograde trafficking > protein cargo receptor activities > P24 GPI-anchor protein cargo receptor complex (6); Vesicle trafficking > anterograde trafficking > protein cargo receptor activities > membrane protein cargo receptor (CNIH) (3)

Vesicle trafficking > anterograde trafficking > protein cargo receptor activities > P24 GPI-anchor protein cargo receptor complex (6):
csav3_3g012880, csav3_3g018860, csav3_5g025090, csav3_5g038230, csav3_6g037340, csav3_7g002450

Vesicle trafficking > anterograde trafficking > protein cargo receptor activities > membrane protein cargo receptor (CNIH) (3):
csav3_3g003260, csav3_4g031560, csav3_5g003670
